Alanine, aspartate and glutamate metabolism in Enorma shizhengliae
Subsystem of 2596942.3 (emmamglass/ProbioticsAndWomensHealth), a genome-scale metabolic model of Enorma shizhengliae. It holds 11 reactions and 25 genes.
The model file names no subsystems; reactions are grouped by the subsystem or pathway that their identifiers have in BiGG, VMH, KEGG or MetaCyc, so a group may be only a fragment of its pathway.
Gene identifiers with a prefix, such as thq:T2812B_07765, appear to be sequence matches in KEGG and can belong to other species.

reaction | equation | compartment | EC | gene rule | PMID
rxn30355_c: 2-oxoglutarate-glutamate aminotransferase | L-Aspartate + 2-Oxoglutarate <=> Oxaloacetate + L-Glutamate | cytosol | 2.6.1.1 | thq:T2812B_07765 or caer:CSV91_07405 | -
rxn27887_c: Glutamate Dehydrogenase 2 | H2O + NADP + L-Glutamate <=> NH3 + NADPH + 2-Oxoglutarate + H+ | cytosol | 1.4.1.3, 1.4.1.4 | caer:CSV91_01955 or cgo:Corgl_1746 or asac:ATHSA_1627 or dps:DP0632 or caer:CSV91_04720 or poc:NCTC13071_01678 or mbj:KQ51_01037 or caer:CSV91_04715 | -
rxn27889_c: GOGAT | NADP + 2 L-Glutamate <=> NADPH + 2-Oxoglutarate + L-Glutamine + H+ | cytosol | 1.4.1.13 | cgo:Corgl_1746 or asac:ATHSA_1627 or dps:DP0632 or caer:CSV91_04720 or poc:NCTC13071_01678 or caer:CSV91_04715 | -
rxn38029_c: ALT | 2-Oxoglutarate + L-Alanine <=> Pyruvate + L-Glutamate | cytosol | 2.6.1.2 | caer:CSV91_00450 | -
rxn19836_c: Glutamate-Ammonia Ligase | ATP + NH3 + L-Glutamate => ADP + Phosphate + L-Glutamine + H+ | cytosol | 6.3.1.2 | caer:CSV91_09445 or caer:CSV91_09665 | -
rxn38046_c: AS | H2O + ATP + L-Aspartate + L-Glutamine => L-Asparagine + PPi + AMP + L-Glutamate + 2 H+ | cytosol | 6.3.5.4 | cai:Caci_5966 | -
rxn32371_c: Glucosamine--Fructose-6-Phosphate Aminotransferase (Isomerizing) | L-Glutamine + D-fructose-6-phosphate <=> L-Glutamate + D-Glucosamine phosphate | cytosol | 2.6.1.16 | cmiu:B1H56_10025 or cgo:Corgl_0081 or lfb:C1X05_09295 | -
rxn30618_c: ASNN | H2O + L-Asparagine => NH3 + L-Aspartate | cytosol | 3.5.1.1, 3.5.1.38 | caer:CSV91_09755 | -
rxn27717_c: ARGSS | Citrulline + ATP + L-Aspartate => L-Argininosuccinate + PPi + AMP + 2 H+ | cytosol | 6.3.4.5 | caer:CSV91_01695 | -
rxn27716_c: 2-(Nomega-L-arginino)succinate arginine-lyase (fumarate-forming) | L-Argininosuccinate <=> L-Arginine + Fumarate | cytosol | 4.3.2.1 | caer:CSV91_01700 | -
rxn30680_c: GLUN | H2O + L-Glutamine => NH3 + L-Glutamate | cytosol | 3.5.1.2, 3.5.1.38, 6.3.5.4 | caer:CSV91_07760 or pbas:SMSP2_00602 or haxi:HAALTHF_04080n or saln:SALB1_3422 or caer:CSV91_07765 | -

Genes: thq:T2812B_07765, caer:CSV91_07405, caer:CSV91_01955, cgo:Corgl_1746, asac:ATHSA_1627, dps:DP0632, caer:CSV91_04720, poc:NCTC13071_01678, mbj:KQ51_01037, caer:CSV91_04715, cai:Caci_5966, caer:CSV91_07760, pbas:SMSP2_00602, haxi:HAALTHF_04080n, saln:SALB1_3422, caer:CSV91_07765, caer:CSV91_01695, caer:CSV91_09755, caer:CSV91_01700, caer:CSV91_00450, caer:CSV91_09445, caer:CSV91_09665, cmiu:B1H56_10025, cgo:Corgl_0081, lfb:C1X05_09295